EMBL GEMs Acinetobacter ursingii DSM 16037 CIP 107286: Cell Envelope Biosynthesis
Organism: Acinetobacter ursingii DSM 16037 CIP 107286
124 reactions and 43 genes.
The model file names no subsystems; reactions are grouped by the subsystem or pathway that their identifiers have in BiGG, VMH, KEGG or MetaCyc, so a group may be only a fragment of its pathway.

reaction | equation | compartment | EC | gene rule | PMID
3-oxoacyl-[acyl-carrier-protein] reductase (n-C4:0) | Acetoacetyl-ACP + H+ + NADPH <-> (3R)-3-Hydroxyacyl-[acyl-carrier protein] + NADP+ | cytosol | 1.1.1.100 | WP_004988448.1 or WP_004989118.1 or WP_004990539.1 or WP_004991091.1 | -
3-hydroxyacyl-[acyl-carrier-protein] dehydratase (n-C4:0) | (3R)-3-Hydroxyacyl-[acyl-carrier protein] -> But-2-enoyl-[acyl-carrier protein] + H2O | cytosol | 4.2.1.58 | WP_004988004.1 | -
Enoyl-[acyl-carrier-protein] reductase (NADH) (n-C4:0) | But-2-enoyl-[acyl-carrier protein] + H+ + NADH -> Butyryl-ACP (n-C4:0ACP) + NAD+ | cytosol | 2.3.1.- | WP_004990551.1 or WP_004992898.1 | -
3-oxoacyl-[acyl-carrier-protein] synthase (n-C6:0) | Butyryl-ACP (n-C4:0ACP) + H+ + Malonyl-[acyl-carrier protein] -> 3-Oxohexanoyl-[acyl-carrier protein] + Acyl carrier protein + CO2 | cytosol | 2.3.1.86 | WP_004986880.1 or WP_004991050.1 or WP_004992723.1 or WP_004992730.1 | -
3-oxoacyl-[acyl-carrier-protein] reductase (n-C6:0) | 3-Oxohexanoyl-[acyl-carrier protein] + H+ + NADPH <-> (R)-3-Hydroxyhexanoyl-[acyl-carrier protein] + NADP+ | cytosol | 2.3.1.86 | WP_004988448.1 or WP_004989118.1 or WP_004990539.1 or WP_004991091.1 | -
3-hydroxyacyl-[acyl-carrier-protein] dehydratase (n-C6:0) | (R)-3-Hydroxyhexanoyl-[acyl-carrier protein] -> H2O + Trans-Hex-2-enoyl-[acyl-carrier protein] | cytosol | 4.2.1.59 | WP_004988004.1 | -
Enoyl-[acyl-carrier-protein] reductase (NADH) (n-C6:0) | H+ + NADH + Trans-Hex-2-enoyl-[acyl-carrier protein] -> Hexanoyl-ACP (n-C6:0ACP) + NAD+ | cytosol | 2.3.1.- | WP_004990551.1 or WP_004992898.1 | -
3-oxoacyl-[acyl-carrier-protein] synthase (n-C8:0) | H+ + Hexanoyl-ACP (n-C6:0ACP) + Malonyl-[acyl-carrier protein] -> 3-Oxooctanoyl-[acyl-carrier protein] + Acyl carrier protein + CO2 | cytosol | 2.3.1.86 | WP_004986880.1 or WP_004991050.1 or WP_004992723.1 or WP_004992730.1 | -
3-oxoacyl-[acyl-carrier-protein] reductase (n-C8:0) | 3-Oxooctanoyl-[acyl-carrier protein] + H+ + NADPH <-> (R)-3-Hydroxyoctanoyl-[acyl-carrier protein] + NADP+ | cytosol | 2.3.1.86 | WP_004988448.1 or WP_004989118.1 or WP_004990539.1 or WP_004991091.1 | -
3-hydroxyacyl-[acyl-carrier-protein] dehydratase (n-C8:0) | (R)-3-Hydroxyoctanoyl-[acyl-carrier protein] -> H2O + Trans-Oct-2-enoyl-[acyl-carrier protein] | cytosol | 4.2.1.59 | WP_004988004.1 | -
Enoyl-[acyl-carrier-protein] reductase (NADH) (n-C8:0) | H+ + NADH + Trans-Oct-2-enoyl-[acyl-carrier protein] -> NAD+ + Octanoyl-ACP (n-C8:0ACP) | cytosol | 2.3.1.- | WP_004990551.1 or WP_004992898.1 | -
3-oxoacyl-[acyl-carrier-protein] synthase (n-C10:0) | H+ + Malonyl-[acyl-carrier protein] + Octanoyl-ACP (n-C8:0ACP) -> 3-Oxodecanoyl-[acyl-carrier protein] + Acyl carrier protein + CO2 | cytosol | 2.3.1.86 | WP_004986880.1 or WP_004991050.1 or WP_004992723.1 or WP_004992730.1 | -
3-oxoacyl-[acyl-carrier-protein] reductase (n-C10:0) | 3-Oxodecanoyl-[acyl-carrier protein] + H+ + NADPH <-> (R)-3-Hydroxydecanoyl-[acyl-carrier protein] + NADP+ | cytosol | 2.3.1.86 | WP_004988448.1 or WP_004989118.1 or WP_004990539.1 or WP_004991091.1 | -
3-hydroxyacyl-[acyl-carrier-protein] dehydratase (n-C10:0) | (R)-3-Hydroxydecanoyl-[acyl-carrier protein] -> H2O + Trans-Dec-2-enoyl-[acyl-carrier protein] | cytosol | 4.2.1.59 | WP_004988004.1 | -
Enoyl-[acyl-carrier-protein] reductase (NADH) (n-C10:0) | H+ + NADH + Trans-Dec-2-enoyl-[acyl-carrier protein] -> Decanoyl-ACP (n-C10:0ACP) + NAD+ | cytosol | 2.3.1.- | WP_004990551.1 or WP_004992898.1 | -
3-oxoacyl-[acyl-carrier-protein] synthase (n-C12:0) | Decanoyl-ACP (n-C10:0ACP) + H+ + Malonyl-[acyl-carrier protein] -> 3-Oxododecanoyl-[acyl-carrier protein] + Acyl carrier protein + CO2 | cytosol | 2.3.1.86 | WP_004986880.1 or WP_004991050.1 or WP_004992723.1 or WP_004992730.1 | -
3-oxoacyl-[acyl-carrier-protein] reductase (n-C12:0) | 3-Oxododecanoyl-[acyl-carrier protein] + H+ + NADPH <-> (R)-3-Hydroxydodecanoyl-[acyl-carrier protein] + NADP+ | cytosol | 2.3.1.86 | WP_004988448.1 or WP_004989118.1 or WP_004990539.1 or WP_004991091.1 | -
3-hydroxyacyl-[acyl-carrier-protein] dehydratase (n-C12:0) | (R)-3-Hydroxydodecanoyl-[acyl-carrier protein] -> H2O + Trans-Dodec-2-enoyl-[acyl-carrier protein] | cytosol | 4.2.1.59 | WP_004988004.1 | -
Enoyl-[acyl-carrier-protein] reductase (NADH) (n-C12:0) | H+ + NADH + Trans-Dodec-2-enoyl-[acyl-carrier protein] -> Dodecanoyl-ACP (n-C12:0ACP) + NAD+ | cytosol | 2.3.1.- | WP_004990551.1 or WP_004992898.1 | -
3-oxoacyl-[acyl-carrier-protein] synthase (n-C14:0) | Dodecanoyl-ACP (n-C12:0ACP) + H+ + Malonyl-[acyl-carrier protein] -> 3-Oxotetradecanoyl-[acyl-carrier protein] + Acyl carrier protein + CO2 | cytosol | 2.3.1.86 | WP_004986880.1 or WP_004991050.1 or WP_004992723.1 or WP_004992730.1 | -
3-oxoacyl-[acyl-carrier-protein] reductase (n-C14:0) | 3-Oxotetradecanoyl-[acyl-carrier protein] + H+ + NADPH <-> (R)-3-Hydroxytetradecanoyl-[acyl-carrier protein] + NADP+ | cytosol | 2.3.1.86 | WP_004988448.1 or WP_004989118.1 or WP_004990539.1 or WP_004991091.1 | -
3-hydroxyacyl-[acyl-carrier-protein] dehydratase (n-C14:0) | (R)-3-Hydroxytetradecanoyl-[acyl-carrier protein] -> H2O + Trans-Tetradec-2-enoyl-[acyl-carrier protein] | cytosol | 4.2.1.59 | WP_004988004.1 | -
Enoyl-[acyl-carrier-protein] reductase (NADH) (n-C14:0) | H+ + NADH + Trans-Tetradec-2-enoyl-[acyl-carrier protein] -> Myristoyl-ACP (n-C14:0ACP) + NAD+ | cytosol | 2.3.1.- | WP_004990551.1 or WP_004992898.1 | -
3-oxoacyl-[acyl-carrier-protein] synthase (n-C16:0) | H+ + Malonyl-[acyl-carrier protein] + Myristoyl-ACP (n-C14:0ACP) -> 3-Oxohexadecanoyl-[acyl-carrier protein] + Acyl carrier protein + CO2 | cytosol | 2.3.1.86 | WP_004986880.1 or WP_004991050.1 or WP_004992723.1 or WP_004992730.1 | -
3-oxoacyl-[acyl-carrier-protein] reductase (n-C16:0) | 3-Oxohexadecanoyl-[acyl-carrier protein] + H+ + NADPH <-> R-3-hydroxypalmitoyl-[acyl-carrier protein] + NADP+ | cytosol | 2.3.1.86 | WP_004988448.1 or WP_004989118.1 or WP_004990539.1 or WP_004991091.1 | -
3-hydroxyacyl-[acyl-carrier-protein] dehydratase (n-C16:0) | R-3-hydroxypalmitoyl-[acyl-carrier protein] -> H2O + Trans-Hexadec-2-enoyl-[acyl-carrier protein] | cytosol | 4.2.1.59 | WP_004988004.1 | -
Enoyl-[acyl-carrier-protein] reductase (NADH) (n-C16:0) | H+ + NADH + Trans-Hexadec-2-enoyl-[acyl-carrier protein] -> NAD+ + Palmitoyl-ACP (n-C16:0ACP) | cytosol | 1.3.1.9 | WP_004990551.1 or WP_004992898.1 | -
3-oxoacyl-[acyl-carrier-protein] synthase (n-C18:0) | H+ + Malonyl-[acyl-carrier protein] + Palmitoyl-ACP (n-C16:0ACP) -> 3-Oxooctadecanoyl-[acyl-carrier protein] + Acyl carrier protein + CO2 | cytosol | 2.3.1.41 | WP_004986880.1 or WP_004991050.1 or WP_004992723.1 or WP_004992730.1 | -
3-oxoacyl-[acyl-carrier-protein] reductase (n-C18:0) | 3-Oxooctadecanoyl-[acyl-carrier protein] + H+ + NADPH <-> (R)-3-Hydroxyoctadecanoyl-[acyl-carrier protein] + NADP+ | cytosol | 1.1.1.100 | WP_004988448.1 or WP_004989118.1 or WP_004990539.1 or WP_004991091.1 | -
3-hydroxyacyl-[acyl-carrier-protein] dehydratase (n-C18:0) | (R)-3-Hydroxyoctadecanoyl-[acyl-carrier protein] -> H2O + Trans-octadec-2-enoyl-[acyl-carrier protein] | cytosol | 4.2.1.61 | WP_004988004.1 | -
Enoyl-[acyl-carrier-protein] reductase (NADH) (n-C18:0) | H+ + NADH + Trans-octadec-2-enoyl-[acyl-carrier protein] -> NAD+ + Octadecanoyl-ACP (n-C18:0ACP) | cytosol | 1.3.1.9 | WP_004990551.1 or WP_004992898.1 | -
Enoyl-[acyl-carrier-protein] reductase (NADPH) (n-C18:0) | H+ + NADPH + Trans-octadec-2-enoyl-[acyl-carrier protein] -> NADP+ + Octadecanoyl-ACP (n-C18:0ACP) | cytosol | 1.3.1.10 | WP_004992898.1 | -
Acyl-[acyl-carrier-protein] synthetase (n-C14:0) | Acyl carrier protein + ATP + Tetradecanoate (n-C14:0) -> AMP + Myristoyl-ACP (n-C14:0ACP) + Diphosphate | cytosol | 6.2.1.20 | WP_004988063.1 | -
Acyl-[acyl-carrier-protein] synthetase  (n-C14:1) | Acyl carrier protein + ATP + Tetradecenoate (n-C14:1) -> AMP + Diphosphate + Cis-tetradec-7-enoyl-[acyl-carrier protein] (n-C14:1) | cytosol | 6.2.1.20 | WP_004988063.1 | -
3-oxoacyl-[acyl-carrier-protein] synthase (n-C16:1) | H+ + Malonyl-[acyl-carrier protein] + Cis-tetradec-7-enoyl-[acyl-carrier protein] (n-C14:1) -> 3-oxo-cis-palm-9-eoyl-[acyl-carrier protein] + Acyl carrier protein + CO2 | cytosol | 2.3.1.41 | WP_004986880.1 or WP_004991050.1 or WP_004992723.1 or WP_004992730.1 | -
3-oxoacyl-[acyl-carrier-protein] reductase (n-C16:1) | 3-oxo-cis-palm-9-eoyl-[acyl-carrier protein] + H+ + NADPH -> (R)-3-hydroxy-cis-palm-9-eoyl-[acyl-carrier protein] + NADP+ | cytosol | 1.1.1.100 | WP_004988448.1 or WP_004989118.1 or WP_004990539.1 or WP_004991091.1 | -
3-hydroxyacyl-[acyl-carrier-protein] dehydratase (n-C16:1) | (R)-3-hydroxy-cis-palm-9-eoyl-[acyl-carrier protein] -> H2O + Trans-3-cis-9-palmitoleoyl-[acyl-carrier protein] | cytosol | 4.2.1.61 | WP_004988004.1 | -
Enoyl-[acyl-carrier-protein] reductase (NADH) (n-C16:1) | H+ + NADH + Trans-3-cis-9-palmitoleoyl-[acyl-carrier protein] -> Cis-hexadec-9-enoyl-[acyl-carrier protein] (n-C16:1) + NAD+ | cytosol | 1.3.1.9 | WP_004990551.1 or WP_004992898.1 | -
3-oxoacyl-[acyl-carrier-protein] synthase (n-C18:1) | H+ + Cis-hexadec-9-enoyl-[acyl-carrier protein] (n-C16:1) + Malonyl-[acyl-carrier protein] -> 3-oxo-cis-vacc-11-enoyl-[acyl-carrier protein] + Acyl carrier protein + CO2 | cytosol | 2.3.1.179 | WP_004986880.1 or WP_004991050.1 or WP_004992723.1 or WP_004992730.1 | -
3-oxoacyl-[acyl-carrier-protein] reductase (n-C18:1) | 3-oxo-cis-vacc-11-enoyl-[acyl-carrier protein] + H+ + NADPH -> (R)-3-hydroxy-cis-vacc-11-enoyl-[acyl-carrier protein] + NADP+ | cytosol | 1.1.1.100 | WP_004988448.1 or WP_004989118.1 or WP_004990539.1 or WP_004991091.1 | -
3-hydroxyacyl-[acyl-carrier-protein] dehydratase (n-C18:1) | (R)-3-hydroxy-cis-vacc-11-enoyl-[acyl-carrier protein] -> H2O + Trans-3-cis-11-vacceoyl-[acyl-carrier protein] | cytosol | 4.2.1.61 | WP_004988004.1 | -
Enoyl-[acyl-carrier-protein] reductase (NADH) (n-C18:1) | H+ + NADH + Trans-3-cis-11-vacceoyl-[acyl-carrier protein] -> NAD+ + Cis-octadec-11-enoyl-[acyl-carrier protein] (n-C18:1) | cytosol | 1.3.1.9 | WP_004990551.1 or WP_004992898.1 | -
Enoyl-[acyl-carrier-protein] reductase (NADPH) (n-C18:1) | H+ + NADPH + Trans-3-cis-11-vacceoyl-[acyl-carrier protein] -> NADP+ + Cis-octadec-11-enoyl-[acyl-carrier protein] (n-C18:1) | cytosol | 1.3.1.10 | WP_004992898.1 | -
Acyl-[acyl-carrier-protein] synthetase  (n-C16:0) | Acyl carrier protein + ATP + Hexadecanoate (n-C16:0) -> AMP + Palmitoyl-ACP (n-C16:0ACP) + Diphosphate | cytosol | 6.2.1.20 | WP_004988063.1 | -
Acyl-[acyl-carrier-protein] synthetase  (n-C16:1) | Acyl carrier protein + ATP + Hexadecenoate (n-C16:1) -> AMP + Cis-hexadec-9-enoyl-[acyl-carrier protein] (n-C16:1) + Diphosphate | cytosol | - | WP_004988063.1 | -
Acyl-[acyl-carrier-protein] synthetase  (n-C18:1) | Acyl carrier protein + ATP + Octadecenoate (n-C18:1) -> AMP + Cis-octadec-11-enoyl-[acyl-carrier protein] (n-C18:1) + Diphosphate | cytosol | - | WP_004988063.1 | -
Acyl-[acyl-carrier-protein] synthetase  (n-C18:0) | Acyl carrier protein + ATP + Octadecanoate (n-C18:0) -> AMP + Octadecanoyl-ACP (n-C18:0ACP) + Diphosphate | cytosol | 6.2.1.20 | WP_004988063.1 | -
Acyl-[acyl-carrier-protein] synthetase  (n-C12:0) | Acyl carrier protein + ATP + Dodecanoate (n-C12:0) -> AMP + Dodecanoyl-ACP (n-C12:0ACP) + Diphosphate | cytosol | 6.2.1. | WP_004988063.1 | -
Acyl-[acyl-carrier-protein] synthetase  (n-C10:0) | Acyl carrier protein + ATP + Decanoate (n-C10:0) -> AMP + Decanoyl-ACP (n-C10:0ACP) + Diphosphate | cytosol | 6.2.1.20 | WP_004988063.1 | -
Acyl-[acyl-carrier-protein] synthetase  (n-C8:0) | Acyl carrier protein + ATP + Octanoate (n-C8:0) -> AMP + Octanoyl-ACP (n-C8:0ACP) + Diphosphate | cytosol | 6.2.1. | WP_004988063.1 | -
Enoyl-[acyl-carrier-protein] reductase (NADPH) (n-C16:1) | H+ + NADPH + Trans-3-cis-9-palmitoleoyl-[acyl-carrier protein] -> Cis-hexadec-9-enoyl-[acyl-carrier protein] (n-C16:1) + NADP+ | cytosol | 1.3.1.10 | WP_004992898.1 | -
Enoyl-[acyl-carrier-protein] reductase (NADPH) (n-C16:0) | H+ + NADPH + Trans-Hexadec-2-enoyl-[acyl-carrier protein] -> NADP+ + Palmitoyl-ACP (n-C16:0ACP) | cytosol | 1.3.1.10 | WP_004992898.1 | -
Enoyl-[acyl-carrier-protein] reductase (NADPH) (n-C14:0) | H+ + NADPH + Trans-Tetradec-2-enoyl-[acyl-carrier protein] -> Myristoyl-ACP (n-C14:0ACP) + NADP+ | cytosol | 2.3.1.86 | WP_004992898.1 | -
Enoyl-[acyl-carrier-protein] reductase (NADPH) (n-C12:0) | H+ + NADPH + Trans-Dodec-2-enoyl-[acyl-carrier protein] -> Dodecanoyl-ACP (n-C12:0ACP) + NADP+ | cytosol | 2.3.1.86 | WP_004992898.1 | -
Enoyl-[acyl-carrier-protein] reductase (NADPH) (n-C10:0) | H+ + NADPH + Trans-Dec-2-enoyl-[acyl-carrier protein] -> Decanoyl-ACP (n-C10:0ACP) + NADP+ | cytosol | 2.3.1.86 | WP_004992898.1 | -
Trans-2-decenoyl-ACP isomerase | Trans-Dec-2-enoyl-[acyl-carrier protein] <-> Cis-dec-3-enoyl-[acyl-carrier protein] (n-C10:1) | cytosol | - | - | -
3-oxoacyl-[acyl-carrier-protein] synthase (n-C12:1) | Cis-dec-3-enoyl-[acyl-carrier protein] (n-C10:1) + H+ + Malonyl-[acyl-carrier protein] -> 3-oxo-cis-dodec-5-enoyl-[acyl-carrier protein] + Acyl carrier protein + CO2 | cytosol | 2.3.1.41 | WP_004986880.1 or WP_004991050.1 or WP_004992723.1 or WP_004992730.1 | -
3-oxoacyl-[acyl-carrier-protein] reductase (n-C12:1) | 3-oxo-cis-dodec-5-enoyl-[acyl-carrier protein] + H+ + NADPH -> (R)-3-hydroxy-cis-dodec-5-enoyl-[acyl-carrier protein] + NADP+ | cytosol | 1.1.1.100 | WP_004988448.1 or WP_004989118.1 or WP_004990539.1 or WP_004991091.1 | -
3-hydroxyacyl-[acyl-carrier-protein] dehydratase (n-C12:1) | (R)-3-hydroxy-cis-dodec-5-enoyl-[acyl-carrier protein] -> H2O + Trans-3-cis-5-dodecenoyl-[acyl-carrier protein] | cytosol | 4.2.1.61 | WP_004988004.1 | -
Enoyl-[acyl-carrier-protein] reductase (NADH) (n-C12:1) | H+ + NADH + Trans-3-cis-5-dodecenoyl-[acyl-carrier protein] -> Cis-dodec-5-enoyl-[acyl-carrier protein] (n-C12:1) + NAD+ | cytosol | 1.3.1.9 | WP_004990551.1 or WP_004992898.1 | -
3-oxoacyl-[acyl-carrier-protein] synthase (n-C14:1) | Cis-dodec-5-enoyl-[acyl-carrier protein] (n-C12:1) + H+ + Malonyl-[acyl-carrier protein] -> 3-oxo-cis-myristol-7-eoyl-[acyl-carrier protein] + Acyl carrier protein + CO2 | cytosol | 2.3.1.41 | WP_004986880.1 or WP_004991050.1 or WP_004992723.1 or WP_004992730.1 | -
3-oxoacyl-[acyl-carrier-protein] reductase (n-C14:1) | 3-oxo-cis-myristol-7-eoyl-[acyl-carrier protein] + H+ + NADPH -> (R)-3-hydroxy-cis-myristol-7-eoyl-[acyl-carrier protein] + NADP+ | cytosol | 1.1.1.100 | WP_004988448.1 or WP_004989118.1 or WP_004990539.1 or WP_004991091.1 | -
3-hydroxyacyl-[acyl-carrier-protein] dehydratase (n-C14:1) | (R)-3-hydroxy-cis-myristol-7-eoyl-[acyl-carrier protein] -> H2O + Trans-3-cis-7-myristoleoyl-[acyl-carrier protein] | cytosol | 4.2.1.61 | WP_004988004.1 | -
Enoyl-[acyl-carrier-protein] reductase (NADH) (n-C14:1) | H+ + NADH + Trans-3-cis-7-myristoleoyl-[acyl-carrier protein] -> NAD+ + Cis-tetradec-7-enoyl-[acyl-carrier protein] (n-C14:1) | cytosol | 1.3.1.9 | WP_004990551.1 or WP_004992898.1 | -
Enoyl-[acyl-carrier-protein] reductase (NADPH) (n-C14:1) | H+ + NADPH + Trans-3-cis-7-myristoleoyl-[acyl-carrier protein] -> NADP+ + Cis-tetradec-7-enoyl-[acyl-carrier protein] (n-C14:1) | cytosol | 1.3.1.10 | WP_004992898.1 | -
Enoyl-[acyl-carrier-protein] reductase (NADPH) (n-C12:1) | H+ + NADPH + Trans-3-cis-5-dodecenoyl-[acyl-carrier protein] -> Cis-dodec-5-enoyl-[acyl-carrier protein] (n-C12:1) + NADP+ | cytosol | 1.3.1.10 | WP_004992898.1 | -
Enoyl-[acyl-carrier-protein] reductase (NADPH) (n-C8:0) | H+ + NADPH + Trans-Oct-2-enoyl-[acyl-carrier protein] -> NADP+ + Octanoyl-ACP (n-C8:0ACP) | cytosol | 2.3.1.86 | WP_004992898.1 | -
Enoyl-[acyl-carrier-protein] reductase (NADPH) (n-C6:0) | H+ + NADPH + Trans-Hex-2-enoyl-[acyl-carrier protein] -> Hexanoyl-ACP (n-C6:0ACP) + NADP+ | cytosol | 2.3.1.86 | WP_004992898.1 | -
Enoyl-[acyl-carrier-protein] reductase (NADPH) (n-C4:0) | But-2-enoyl-[acyl-carrier protein] + H+ + NADPH -> Butyryl-ACP (n-C4:0ACP) + NADP+ | cytosol | 2.3.1.86 | WP_004992898.1 | -
D-alanine-D-alanine ligase (reversible) | 2 D-Alanine + ATP <-> ADP + D-Alanyl-D-alanine + H+ + Phosphate | cytosol | 6.3.2.4 | WP_004985873.1 | -
UDP-N-acetylmuramoyl-L-alanyl-D-glutamyl-meso-2,6-diaminopimeloyl-D-alanyl-D-alanine synthetase | D-Alanyl-D-alanine + ATP + UDP-N-acetylmuramoyl-L-alanyl-D-gamma-glutamyl-meso-2,6-diaminopimelate -> ADP + H+ + Phosphate + UDP-N-acetylmuramoyl-L-alanyl-D-glutamyl-meso-2,6-diaminopimeloyl-D-alanyl-D-alanine | cytosol | 6.3.2.10 | WP_004991770.1 | -
Phospho-N-acetylmuramoyl-pentapeptide-transferase (meso-2,6-diaminopimelate) | Undecaprenyl phosphate + UDP-N-acetylmuramoyl-L-alanyl-D-glutamyl-meso-2,6-diaminopimeloyl-D-alanyl-D-alanine -> Undecaprenyl-diphospho-N-acetylmuramoyl-L-alanyl-D-glutamyl-meso-2,6-diaminopimeloyl-D-alanyl-D-alanine + UMP | cytosol | 2.7.8.13 | WP_004991766.1 | -
UDP-N-acetylglucosamine-N-acetylmuramyl-(pentapeptide)pyrophosphoryl-undecaprenol N-acetylglucosamine transferase | UDP-N-acetyl-D-glucosamine + Undecaprenyl-diphospho-N-acetylmuramoyl-L-alanyl-D-glutamyl-meso-2,6-diaminopimeloyl-D-alanyl-D-alanine -> H+ + Undecaprenyl-diphospho-N-acetylmuramoyl-(N-acetylglucosamine)-L-ala-D-glu-meso-2,6-diaminopimeloyl-D-ala-D-ala + UDP | cytosol | 2.4.1.227 | WP_004985882.1 | -
Ethanolamine ammonia-lyase | Ethanolamine -> Acetaldehyde + Ammonium | cytosol | 4.3.1.7 | WP_004986947.1 and WP_004986949.1 | -
Fatty-acid-CoA ligase (decanoate transport via vectoral Co-A coupling) | ATP [cytosol] + CoA [cytosol] + Decanoate (n-C10:0) [periplasm] + H+ [periplasm] -> AMP [cytosol] + Decanoyl-CoA (n-C10:0CoA) [cytosol] + H+ [cytosol] + Diphosphate [cytosol] | several | - | WP_004988159.1 or WP_004993005.1 | -
Fatty-acid-CoA thioesterase (decanoate) | Decanoyl-CoA (n-C10:0CoA) + H2O -> CoA + Decanoate (n-C10:0) + H+ | cytosol | 3.1.2.2 | WP_004985310.1 | -
Fatty-acid-CoA ligase (dodecanoate transport via vectoral Co-A coupling) | ATP [cytosol] + CoA [cytosol] + Dodecanoate (n-C12:0) [periplasm] + H+ [periplasm] -> AMP [cytosol] + Dodecanoyl-CoA (n-C12:0CoA) [cytosol] + H+ [cytosol] + Diphosphate [cytosol] | several | - | WP_004988159.1 or WP_004993005.1 | -
Fatty-acid-CoA thioesterase (dodecanoate) | Dodecanoyl-CoA (n-C12:0CoA) + H2O -> CoA + Dodecanoate (n-C12:0) + H+ | cytosol | 3.1.2.2 | WP_004985310.1 | -
Fatty-acid-CoA ligase (tetradecanoate transport via vectoral Co-A coupling) | ATP [cytosol] + CoA [cytosol] + H+ [periplasm] + Tetradecanoate (n-C14:0) [periplasm] -> AMP [cytosol] + H+ [cytosol] + Diphosphate [cytosol] + Tetradecanoyl-CoA (n-C14:0CoA) [cytosol] | several | - | WP_004988159.1 or WP_004993005.1 | -
Fatty-acid-CoA thioesterase (tetradecanoate) | H2O + Tetradecanoyl-CoA (n-C14:0CoA) -> CoA + H+ + Tetradecanoate (n-C14:0) | cytosol | 3.1.2.2 | WP_004985310.1 or WP_004990728.1 | -
Fatty-acid-CoA ligase (tetradecenoate transport via vectoral Co-A coupling) | ATP [cytosol] + CoA [cytosol] + H+ [periplasm] + Tetradecenoate (n-C14:1) [periplasm] -> AMP [cytosol] + H+ [cytosol] + Diphosphate [cytosol] + Tetradecenoyl-CoA (n-C14:1CoA) [cytosol] | several | - | WP_004993005.1 | -
Fatty-acid-CoA thioesterase (tetradecenoate) | H2O + Tetradecenoyl-CoA (n-C14:1CoA) -> CoA + H+ + Tetradecenoate (n-C14:1) | cytosol | - | WP_004985310.1 | -
Fatty-acid-CoA ligase (hexadecanoate transport via vectoral Co-A coupling) | ATP [cytosol] + CoA [cytosol] + H+ [periplasm] + Hexadecanoate (n-C16:0) [periplasm] -> AMP [cytosol] + H+ [cytosol] + Palmitoyl-CoA (n-C16:0CoA) [cytosol] + Diphosphate [cytosol] | several | - | WP_004988159.1 or WP_004993005.1 | -
Fatty-acid-CoA thioesterase (hexadecanoate) | H2O + Palmitoyl-CoA (n-C16:0CoA) -> CoA + H+ + Hexadecanoate (n-C16:0) | cytosol | 3.1.2.22 | WP_004985310.1 or WP_004990728.1 | -
Fatty-acid-CoA ligase (hexadecenoate transport via vectoral Co-A coupling) | ATP [cytosol] + CoA [cytosol] + H+ [periplasm] + Hexadecenoate (n-C16:1) [periplasm] -> AMP [cytosol] + H+ [cytosol] + Hexadecenoyl-CoA (n-C16:1CoA) [cytosol] + Diphosphate [cytosol] | several | - | WP_004993005.1 | -
Fatty-acid-CoA thioesterase (hexadecenoate) | H2O + Hexadecenoyl-CoA (n-C16:1CoA) -> CoA + H+ + Hexadecenoate (n-C16:1) | cytosol | - | WP_004985310.1 or WP_004990728.1 | -
Fatty-acid-CoA ligase (octadecanoate transport via vectoral Co-A coupling) | ATP [cytosol] + CoA [cytosol] + H+ [periplasm] + Octadecanoate (n-C18:0) [periplasm] -> AMP [cytosol] + H+ [cytosol] + Diphosphate [cytosol] + Stearoyl-CoA (n-C18:0CoA) [cytosol] | several | - | WP_004993005.1 | -
Fatty-acid-CoA thioesterase (octadecanoate) | H2O + Stearoyl-CoA (n-C18:0CoA) -> CoA + H+ + Octadecanoate (n-C18:0) | cytosol | 3.1.2.2 | WP_004985310.1 | -
Fatty-acid-CoA ligase (octadecenoate transport via vectoral Co-A coupling) | ATP [cytosol] + CoA [cytosol] + H+ [periplasm] + Octadecenoate (n-C18:1) [periplasm] -> AMP [cytosol] + H+ [cytosol] + Octadecenoyl-CoA (n-C18:1CoA) [cytosol] + Diphosphate [cytosol] | several | - | WP_004993005.1 | -
Fatty-acid-CoA thioesterase (octadecenoate) | H2O + Octadecenoyl-CoA (n-C18:1CoA) -> CoA + H+ + Octadecenoate (n-C18:1) | cytosol | - | WP_004985310.1 | -
Fatty-acid-CoA ligase (hexanoate transport via vectoral Co-A coupling) | ATP [cytosol] + CoA [cytosol] + H+ [periplasm] + Hexanoate (n-C6:0) [periplasm] -> AMP [cytosol] + H+ [cytosol] + Hexanoyl-CoA (n-C6:0CoA) [cytosol] + Diphosphate [cytosol] | several | - | WP_004988159.1 or WP_004993005.1 | -
Fatty-acid-CoA thioesterase (hexanoate) | H2O + Hexanoyl-CoA (n-C6:0CoA) -> CoA + H+ + Hexanoate (n-C6:0) | cytosol | - | WP_004985310.1 | -
Fatty-acid-CoA ligase (octanoate transport via vectoral Co-A coupling) | ATP [cytosol] + CoA [cytosol] + H+ [periplasm] + Octanoate (n-C8:0) [periplasm] -> AMP [cytosol] + H+ [cytosol] + Octanoyl-CoA (n-C8:0CoA) [cytosol] + Diphosphate [cytosol] | several | - | WP_004988159.1 or WP_004993005.1 | -
Fatty-acid-CoA thioesterase (octanoate) | H2O + Octanoyl-CoA (n-C8:0CoA) -> CoA + H+ + Octanoate (n-C8:0) | cytosol | - | WP_004985310.1 | -
Glucosamine-1-phosphate N-acetyltransferase | Acetyl-CoA + D-Glucosamine 1-phosphate -> N-Acetyl-D-glucosamine 1-phosphate + CoA + H+ | cytosol | 2.3.1.157 | WP_004986049.1 | -
UDP-N-acetylglucosamine diphosphorylase | N-Acetyl-D-glucosamine 1-phosphate + H+ + UTP -> Diphosphate + UDP-N-acetyl-D-glucosamine | cytosol | 2.7.7.23 | WP_004986049.1 | -
UDP-N-acetylglucosamine 1-carboxyvinyltransferase | Phosphoenolpyruvate + UDP-N-acetyl-D-glucosamine -> Phosphate + UDP-N-acetyl-3-O-(1-carboxyvinyl)-D-glucosamine | cytosol | 2.5.1.7 | WP_004987486.1 | -
UDP-N-acetylenolpyruvoylglucosamine reductase | H+ + NADPH + UDP-N-acetyl-3-O-(1-carboxyvinyl)-D-glucosamine -> NADP+ + UDP-N-acetylmuramate | cytosol | 1.3.1.98 | WP_004989100.1 | -
UDP-N-acetylmuramoyl-L-alanine synthetase | L-Alanine + ATP + UDP-N-acetylmuramate -> ADP + H+ + Phosphate + UDP-N-acetylmuramoyl-L-alanine | cytosol | 6.3.2.8 | WP_004985875.1 | -
UDP-N-acetylmuramoyl-L-alanyl-D-glutamate synthetase | ATP + D-Glutamate + UDP-N-acetylmuramoyl-L-alanine -> ADP + H+ + Phosphate + UDP-N-acetylmuramoyl-L-alanyl-D-glutamate | cytosol | 6.3.2.9 | - | -
UDP-N-acetylmuramoyl-L-alanyl-D-glutamyl-meso-2,6-diaminopimelate synthetase | Meso-2,6-Diaminoheptanedioate + ATP + UDP-N-acetylmuramoyl-L-alanyl-D-glutamate -> ADP + H+ + Phosphate + UDP-N-acetylmuramoyl-L-alanyl-D-gamma-glutamyl-meso-2,6-diaminopimelate | cytosol | 6.3.2.13 | WP_004991771.1 | -
Alpha-D-glucose cytidylyltransferase | CTP + D-Glucose 1-phosphate + H+ <-> Diphosphate + CDP-glucose | cytosol | 2.7.7.33 | - | -
CDP glucose 4 6 dehydratase | CDP-glucose -> H2O + CDP-4-dehydro-6-deoxy-D-glucose | cytosol | 4.2.1.45 | - | -
CDP 4 dehydro 6 deoxyglucose reductase | H+ + NADH + CDP-4-dehydro-6-deoxy-D-glucose -> H2O + NAD+ + CDP-4-dehydro-3-6-dideoxy-D-glucose | cytosol | - | - | -
CDP abequose synthase | H+ + NADH + CDP-4-dehydro-3-6-dideoxy-D-glucose -> NAD+ + CDP-abequose | cytosol | - | - | -
Abequosyl transferase | CDP-abequose + Undecaprenyl diphosphate galactose-rhamnose-mannose -> CDP + H+ + Undecaprenyl diphosphate galactose-rhamnose-mannose-abequose | cytosol | - | - | -
O-antigen Acetyl-Transferase | Acetyl-CoA + Undecaprenyl diphosphate galactose-rhamnose-mannose-abequose -> CoA + Undecaprenyl diphosphate galactose-rhamnose-mannose-abequose-acetyl | cytosol | - | - | -
Glucose-1-phosphate thymidylyltransferase | DTTP + D-Glucose 1-phosphate + H+ -> DTDPglucose + Diphosphate | cytosol | 2.7.7.24 | WP_004988767.1 | -
DTDPglucose 4,6-dehydratase | DTDPglucose -> DTDP-4-dehydro-6-deoxy-D-glucose + H2O | cytosol | 4.2.1.46 | WP_004988769.1 | -
DTDP-4-dehydrorhamnose 3,5-epimerase | DTDP-4-dehydro-6-deoxy-D-glucose -> DTDP-4-dehydro-6-deoxy-L-mannose | cytosol | 5.1.3.13 | WP_004988766.1 | -
DTDP-4-dehydrorhamnose reductase | DTDP-4-dehydro-6-deoxy-L-mannose + H+ + NADPH -> DTDP-L-rhamnose + NADP+ | cytosol | 1.1.1.133 | WP_004988768.1 | -
Rhamnosyl transferase | DTDP-L-rhamnose + Undecaprenyl diphosphate galactose -> DTDP + H+ + Undecaprenyl diphosphate galactose-rhamnose | cytosol | - | - | -
Mannosyl transferase | GDP-D-mannose + Undecaprenyl diphosphate galactose-rhamnose -> GDP + H+ + Undecaprenyl diphosphate galactose-rhamnose-mannose | cytosol | - | - | -
UTP-glucose-1-phosphate uridylyltransferase (irreversible) | D-Glucose 1-phosphate + H+ + UTP -> Diphosphate + UDPglucose | cytosol | 2.7.7.9 | WP_004988748.1 | -
UDPglucose 6-dehydrogenase | H2O + 2 NAD+ + UDPglucose -> 3 H+ + 2 NADH + UDP-D-glucuronate | cytosol | 1.1.1.22 | WP_004988747.1 | -
Glutamine-fructose-6-phosphate transaminase | D-Fructose 6-phosphate + L-Glutamine -> D-Glucosamine 6-phosphate + L-Glutamate | cytosol | 2.6.1.16 | WP_004986052.1 | -
Phosphoglucosamine mutase | D-Glucosamine 1-phosphate <-> D-Glucosamine 6-phosphate | cytosol | 5.4.2.10 | WP_004985845.1 | -
Glutamate racemase | D-Glutamate <-> L-Glutamate | cytosol | 5.1.1.3 | WP_004991532.1 | -
Mannose-1-phosphate guanylyltransferase (GDP) | GDP + H+ + D-Mannose 1-phosphate -> GDP-D-mannose + Phosphate | cytosol | 2.7.7.22 | WP_004988751.1 or WP_004989471.1 | -
GDP-mannose mannosyl hydrolase | GDP-D-mannose + H2O -> GDP + H+ + D-Mannose | cytosol | - | WP_004991155.1 | -
Myo-inositol 1-phosphatase | H2O + 1D-myo-Inositol 1-phosphate -> Myo-Inositol + Phosphate | cytosol | 3.1.3.25 | WP_004985277.1 | -
Undecaprenyl-diphosphatase | H2O + Undecaprenyl diphosphate -> H+ + Phosphate + Undecaprenyl phosphate | cytosol | - | WP_004988135.1 or WP_004988427.1 or WP_004990991.1 | -
Undecaprenol-phosphate galactosephosphotransferase | 2 H+ + Undecaprenyl phosphate + UDPgalactose -> UMP + Undecaprenyl diphosphate galactose | cytosol | - | - | -
Undecaprenyl-diphosphatase (periplasm) | H2O + Undecaprenyl diphosphate -> H+ + Phosphate + Undecaprenyl phosphate | extracellular space | - | WP_004990991.1 | -